Organism: Pseudoalteromonas phenolica KCTC 12086, genome GCF_001444405.1 (Gammaproteobacteria); 14 of 15 orthologous groups of one pathway present.

- AccA, Acetyl-CoA carboxylase alpha subunit (COG0825; EC 6.4.1.2): PP2015_RS11635 (WP_058030507.1, 318 aa)
  hydrogencarbonate + acetyl-CoA + ATP = malonyl-CoA + ADP + phosphate + H(+)
- AccB, Biotin carboxyl carrier protein (COG0511): PP2015_RS01230 (WP_058028543.1, 154 aa), PP2015_RS12520 (WP_058030664.1, 632 aa), PP2015_RS17835 (WP_058031823.1, 593 aa)
- AccC, Biotin carboxylase (COG0439; EC 6.3.4.14): PP2015_RS01225 (WP_058028542.1, 447 aa), PP2015_RS17080 (WP_058031449.1, 410 aa)
  N(6)-biotinyl-L-lysyl-[protein] + hydrogencarbonate + ATP = N(6)-carboxybiotinyl-L-lysyl-[protein] + ADP + phosphate + H(+)
- AccD, Acetyl-CoA carboxylase beta subunit (COG0777; EC 6.4.1.2): PP2015_RS10510 (WP_058030242.1, 293 aa)
  hydrogencarbonate + acetyl-CoA + ATP = malonyl-CoA + ADP + phosphate + H(+)
- FabD, Malonyl CoA-acyl carrier protein transacylase (COG0331; EC 2.3.1.39): PP2015_RS10005 (WP_058030132.1, 308 aa), PP2015_RS19780 (WP_058032216.1, 370 aa)
  holo-[ACP] + malonyl-CoA = malonyl-[ACP] + CoA
- FabH, 3-oxoacyl-[acyl-carrier-protein] synthase III (COG0332; EC 2.3.1.41;EC 2.3.1.180): PP2015_RS20870 (WP_058032412.1, 354 aa)
  a fatty acyl-[ACP] + malonyl-[ACP] + H(+) = a 3-oxoacyl-[ACP] + holo-[ACP] + CO2; malonyl-[ACP] + acetyl-CoA + H(+) = 3-oxobutanoyl-[ACP] + CO2 + CoA
- FabG, 3-oxoacyl-[acyl-carrier-protein] reductase (COG1028; EC 1.1.1.100): PP2015_RS00210 (WP_058028332.1, 235 aa), PP2015_RS02115 (WP_227009198.1, 217 aa), PP2015_RS02675 (WP_058028808.1, 242 aa), PP2015_RS03570 (WP_206646105.1, 268 aa), PP2015_RS04715 (WP_058029176.1, 248 aa), PP2015_RS05615 (WP_058029338.1, 257 aa), PP2015_RS07205 (WP_058029623.1, 250 aa), PP2015_RS08490 (WP_058029861.1, 253 aa), PP2015_RS09345 (WP_058030016.1, 245 aa), PP2015_RS10000 (WP_058030131.1, 248 aa), PP2015_RS10790 (WP_058030327.1, 255 aa), PP2015_RS11300 (WP_058030443.1, 198 aa), PP2015_RS11310 (WP_058030444.1, 244 aa), PP2015_RS12045 (WP_058030572.1, 258 aa), PP2015_RS12495 (WP_206646042.1, 249 aa), PP2015_RS17125 (WP_058031458.1, 238 aa), PP2015_RS18990 (WP_058032073.1, 245 aa), PP2015_RS19955 (WP_058032246.1, 230 aa), PP2015_RS20970 (WP_058032430.1, 248 aa), PP2015_RS21975 (WP_058032214.1, 6705 aa)
  a (3R)-hydroxyacyl-[ACP] + NADP(+) = a 3-oxoacyl-[ACP] + NADPH + H(+)
- FabA, 3-hydroxymyristoyl/3-hydroxydecanoyl-[acyl carrier protein] dehydratase (COG0764; EC 4.2.1.59): PP2015_RS04695 (WP_058029172.1, 152 aa), PP2015_RS04730 (WP_058029179.1, 157 aa), PP2015_RS07875 (WP_058029746.1, 171 aa), PP2015_RS11660 (WP_058031624.1, 150 aa), PP2015_RS17090 (WP_058031451.1, 125 aa)
  a (3R)-hydroxyacyl-[ACP] = a (2E)-enoyl-[ACP] + H2O
- FabB, 3-oxoacyl-[acyl-carrier-protein] synthase (COG0304; EC 2.3.1.41): PP2015_RS06515 (WP_058029499.1, 404 aa), PP2015_RS09295 (WP_058030006.1, 633 aa), PP2015_RS09990 (WP_058030129.1, 412 aa), PP2015_RS17110 (WP_058031455.1, 428 aa), PP2015_RS17115 (WP_058031456.1, 365 aa)
  a fatty acyl-[ACP] + malonyl-[ACP] + H(+) = a 3-oxoacyl-[ACP] + holo-[ACP] + CO2
- PaaJ, Acetyl-CoA acetyltransferase (COG0183; EC 2.3.1.9): PP2015_RS00045 (WP_058031497.1, 388 aa), PP2015_RS08520 (WP_058029867.1, 392 aa), PP2015_RS12105 (WP_058030583.1, 436 aa)
  2 acetyl-CoA = acetoacetyl-CoA + CoA
- FadB, 3-hydroxyacyl-CoA dehydrogenase (COG1250; EC 1.1.1.35): PP2015_RS00050 (WP_058028287.1, 720 aa), PP2015_RS12100 (WP_058030582.1, 740 aa)
  a (3S)-3-hydroxyacyl-CoA + NAD(+) = a 3-oxoacyl-CoA + NADH + H(+)
- CaiD, Enoyl-CoA hydratase/carnithine racemase (COG1024; EC 4.2.1.17;EC 4.2.1.149): PP2015_RS00050 (WP_058028287.1, 720 aa), PP2015_RS08500 (WP_058029863.1, 377 aa), PP2015_RS08505 (WP_058029864.1, 258 aa), PP2015_RS08540 (WP_058029871.1, 260 aa), PP2015_RS10430 (WP_058030221.1, 263 aa), PP2015_RS12100 (WP_058030582.1, 740 aa)
  (1) a 4-saturated-(3S)-3-hydroxyacyl-CoA = a (3E)-enoyl-CoA + H2O. (2) a (3S)-3-hydroxyacyl-CoA = a (2E)-enoyl-CoA + H2O; (R)-carnitinyl-CoA = crotonobetainyl-CoA + H2O
- CaiA, Acyl-CoA dehydrogenase (COG1960; EC 1.3.99.-): PP2015_RS02390 (WP_058028751.1, 380 aa), PP2015_RS08510 (WP_058029865.1, 385 aa), PP2015_RS08530 (WP_058029869.1, 391 aa), PP2015_RS10535 (WP_058030250.1, 816 aa), PP2015_RS21110 (WP_058032595.1, 748 aa)
- AcpP, Acyl carrier protein (COG0236): PP2015_RS02380 (WP_058028749.1, 357 aa), PP2015_RS09995 (WP_058030130.1, 78 aa), PP2015_RS21975 (WP_058032214.1, 6705 aa)
Not found in this genome: FabI (COG0623)

Pathway or system: Fatty acids biosynthesis.
